S-adenosyl-L-methionine biosynthesis in Terriglobus roseus

Class: Amino-acid biosynthesis. Proteins placed by automatic annotation (unreviewed entries).

Sub-pathway: S-adenosyl-L-methionine from L-methionine
Step 1 of 1: methionine adenosyltransferase (EC 2.5.1.6). Genes: metK (SAMN05444167_0163, A0A1G7F022)
  L-methionine + ATP + H2O = S-adenosyl-L-methionine + phosphate + diphosphate [RHEA:21080]
